Organism: Primorskyibacter flagellatus. Proteins placed by automatic annotation (unreviewed entries).

Sub-pathway: malonyl-CoA from acetyl-CoA
Step 1 of 1: biotin carboxylase (EC 6.3.4.14). Genes: SAMN06295998_12166 (A0A1W2E3A8)
  N(6)-biotinyl-L-lysyl-[protein] + hydrogencarbonate + ATP = N(6)-carboxybiotinyl-L-lysyl-[protein] + ADP + phosphate + H(+) [RHEA:13501]
Step 1 of 1: acetyl-CoA carboxytransferase (EC 2.1.3.15). Genes: accD (SAMN06295998_102228, A0A1W1ZXE2), accA (SAMN06295998_10645, A0A1W2C5R5)
  N(6)-carboxybiotinyl-L-lysyl-[protein] + acetyl-CoA = N(6)-biotinyl-L-lysyl-[protein] + malonyl-CoA [RHEA:54728]

Pathway: malonyl-CoA biosynthesis (lipid metabolism) in Primorskyibacter flagellatus.
